# Protein translocation > peroxisome > importomer translocation system > cargo-receptor docking complex > component Pex14

Organism: Eragrostis curvula
Source: MapMan bin assignment (PLAZA 5.0)

Genes assigned to this bin (4):
EJB05_31969, EJB05_34549, EJB05_36386, EJB05_36412

Identifier: 23.4.1.2.2
Parent bin: Protein translocation > peroxisome > importomer translocation system > cargo-receptor docking complex
